Pyridoxal 5'-phosphate salvage in Azomonas macrocytogenes

Class: Cofactor metabolism. Proteins placed by automatic annotation (unreviewed entries).

Sub-pathway: pyridoxal 5'-phosphate from pyridoxine 5'-phosphate
Step 1 of 1: pyridoxal 5'-phosphate synthase (EC 1.4.3.5). Genes: pdxH (FHR87_000649, A0A839T190)
  pyridoxine 5'-phosphate + O2 = pyridoxal 5'-phosphate + H2O2 [RHEA:15149]
  pyridoxamine 5'-phosphate + O2 + H2O = pyridoxal 5'-phosphate + H2O2 + NH4(+) [RHEA:15817]
